Ubiquinone biosynthesis in Paracoccus methylarcula

Class: Cofactor biosynthesis. Proteins placed by automatic annotation (unreviewed entries).

Member: 4-hydroxybenzoate polyprenyltransferase (EC 2.5.1.39). Genes: ubiA (A7A09_007970, A0A422QY85)
  all-trans-octaprenyl diphosphate + 4-hydroxybenzoate = 4-hydroxy-3-(all-trans-octaprenyl)benzoate + diphosphate [RHEA:27782]
Member: 2-methoxy-6-polyprenyl-1,4-benzoquinol methylase (EC 2.1.1.201); demethylmenaquinone methyltransferase (EC 2.1.1.163). Genes: ubiE (A7A09_007585, A0A3R7M9K8)
  a 2-methoxy-6-(all-trans-polyprenyl)benzene-1,4-diol + S-adenosyl-L-methionine = a 5-methoxy-2-methyl-3-(all-trans-polyprenyl)benzene-1,4-diol + S-adenosyl-L-homocysteine + H(+) [RHEA:28286]
  a 2-demethylmenaquinol + S-adenosyl-L-methionine = a menaquinol + S-adenosyl-L-homocysteine + H(+) [RHEA:42640]
Member: 3-demethylubiquinol 3-O-methyltransferase (EC 2.1.1.64); 2-polyprenyl-6-hydroxyphenol methylase (EC 2.1.1.222). Genes: ubiG (A7A09_004185, A0A3R7SDH6)
  a 3-demethylubiquinol + S-adenosyl-L-methionine = a ubiquinol + S-adenosyl-L-homocysteine + H(+) [RHEA:44380]
  a 3-(all-trans-polyprenyl)benzene-1,2-diol + S-adenosyl-L-methionine = a 2-methoxy-6-(all-trans-polyprenyl)phenol + S-adenosyl-L-homocysteine + H(+) [RHEA:31411]
Other members. Genes: A7A09_010960 (A0A3R7M911), ubiB (A7A09_007590, A0A3R7Q316), A7A09_018715 (A0A422QSR0)
